Organism: Rattus norvegicus (translated from human by orthology)
Evidence: text mining, prediction, high-throughput screens or automatic expansion of pathway diagrams; not curated as such by hand

Text-mined or predicted regulation:
1. Phosphorylation at Thr254 by Adam17 [Sparser; PMID 20363318, 21904602, 29441018]; Tnf [REACH, Sparser; PMID 26999213, 29441018]
2. Phosphorylation at Ser276 by Tnf [REACH, RLIMS-P, Sparser; PMID 15833743, 18258304, 19596989, 19789307, 20691659, 21334436, 24957606, 26179215, 26339717, 28317833]; Raf1 [REACH, Sparser; PMID 19521399, 20672047, 21165339, 27554335, 30761125, 31708924]; Adam17 [Sparser; PMID 17317104, 19596989, 19789307, 21334436, 23141142]; Chuk [NCI-PID, REACH; PMID 16135789, 16691505, 16888388]; A0A8I6A5V4 [REACH, Sparser; PMID 17255956, 19197368, 28317833]; Mapk8 [REACH, Sparser; PMID 16720051, 18191107, 21786215]; Crebbp [REACH; PMID 20816209, 34168400]; Mapk1 [NCI-PID; PMID 16691505, 16888388]; Mapk3 [NCI-PID; PMID 16691505, 16888388]; A0A8I6ADL6 [REACH, RLIMS-P; PMID 23118497, 28367075]; Map3k8 [REACH; PMID 15833743, 32961746]; Lep [REACH, Sparser; PMID 18501560, 26593914]; Ogg1 [REACH; PMID 30240634, 30240635]; Clec4m [REACH, Sparser; PMID 20816209, 21165339]; A6IW61 [REACH; PMID 16135789]; Ep300 [REACH; PMID 20816209]; A6J802 [REACH; PMID 28374824]; [this gene product] [REACH; PMID 19596989]; Nfkb1 [REACH; PMID 19596989]; Klf5 [REACH; PMID 25197166]; Csf1 [REACH, Sparser; PMID 22216091]; Dgkz [REACH; PMID 25450975]; A6HTX4 [Sparser; PMID 19828731]; Traf2 [REACH; PMID 21228323]; Prkd3 [RLIMS-P; PMID 22797919]; Prkacb [REACH, Reactome; PMID 28934360]; Glis2 [REACH; PMID 27221592]; Zbtb18 [REACH; PMID 24019758]; A6J4J4 [REACH; PMID 25520509]; A6IWR8 [REACH; PMID 28374824]; Clec7a [REACH; PMID 19521399]; Lias [REACH; PMID 22203739]; A0A8I5Y501 [Sparser; PMID 23853656]; Btrc [NCI-PID]
3. Phosphorylation at Ser311 by Tnf [RLIMS-P, Sparser; PMID 12881425, 25118327, 26999213]; [this gene product] [REACH; PMID 27583247]; Adam17 [Sparser; PMID 21904602]
4. Phosphorylation at Ser468 by Tnf [REACH, Sparser; PMID 19429264, 19734226, 20507904, 26030407, 28317833, 34082140]; Adam17 [Sparser; PMID 23141142, 30526044]; Dgkz [REACH; PMID 25450975]; A0A8I6A5V4 [REACH, Sparser; PMID 28317833]; Esr1 [REACH; PMID 34082140]; Hgf [RLIMS-P; PMID 18201972]; Mavs [Sparser; PMID 22110409]
5. Phosphorylation at Ser528 by Tnf [REACH, Sparser; PMID 10209157, 10722927, 10924851, 10938077, 24141032, 24166907, 28373828, 30992075]; Adam17 [Sparser; PMID 22240205, 24036851, 30201812]; A0A8I6A5V4 [Sparser; PMID 22240205, 24166907]; Dpep1 [REACH, Sparser; PMID 18243161]
6. Phosphorylation at Ser535 by Tnf [REACH, Sparser; PMID 12368228, 15192014, 15841081, 17184772, 18191107, 19073147, 19351843, 20195534, 20716363, 21572963, 21593200, 21904602, 22384180, 23029496, 24345501, 25118327, 25239871, 26310932, 26569329, 26999213, 27271011, 27329558, 28089769, 28187781, 28317833, 28423685, 28710382, 29088783, 29207489, 29708974, 30177620, 33478014, 33576459, 34082140]; Adam17 [Sparser; PMID 18191107, 19073147, 19393267, 21572963, 21593200, 21904602, 22240205, 22768286, 23141142, 23789107, 24386331, 25017038, 25350220, 25510503, 28107185, 31076196]; A0A8I6A5V4 [REACH, Sparser; PMID 19197368, 22240205, 23666959, 24009751, 25306394, 25606026, 26870992, 28317833]; Rps6ka1 [REACH, Sparser; PMID 23293603, 23862017, 26999213, 33147210, 34861246]; [this gene product] [REACH, Sparser; PMID 20204068, 21546906, 23056468, 24625976]; A6K295 [REACH, RLIMS-P, Sparser; PMID 23300567, 25510503, 29101163, 33375283]; Agt [REACH, Sparser; PMID 17008051, 20492449, 24877606]; A6J802 [REACH, Sparser; PMID 21169414, 24223644, 33520106]; Erg [REACH, Sparser; PMID 21169414, 23052253, 25749044]; A0A8I6A1G8 [REACH; PMID 22130737, 28840829, 29072680]; Rhoa [REACH, Sparser; PMID 22081069, 26065007, 28461455]; Gsk3b [REACH, Sparser; PMID 16148458, 21660967]; Mapk1 [NCI-PID; PMID 16691505, 16888388]; Mapk3 [NCI-PID; PMID 16691505, 16888388]; Ilk [REACH; PMID 25004182, 26569329]; A0A8I5Y6P1 [REACH; PMID 17070014, 22205033]; A6HND0 [REACH; PMID 21670231, 31054328]; Erbb2 [REACH, Sparser; PMID 19946332, 30057418]; A6HJQ8 [REACH; PMID 23343355, 26065007]; Btk [REACH, Sparser; PMID 22253930, 22449071]; A0A8I6ADL6 [REACH, RLIMS-P; PMID 23118497, 25821841]; A6HTX4 [REACH, Sparser; PMID 23266528, 25647268]; Rps6ka5 [REACH; PMID 23862017]; Mtdh [REACH; PMID 24063540]; Prkar1a [REACH; PMID 28159925]; A6J803 [REACH; PMID 23588592]; Srsf1 [REACH; PMID 22383703]; S100a6 [REACH; PMID 30013476]; A6I2Q1 [REACH; PMID 17932028]; Tlr8 [REACH; PMID 17932028]; Areg [REACH; PMID 26503469]; Dusp3 [REACH; PMID 24901344]; Setsip [REACH; PMID 27244888]; Set [REACH; PMID 27244888]; A6JZ71 [REACH; PMID 26587973]; Ptk2 [REACH; PMID 20353839]; Jak2 [REACH; PMID 23300960]; Pgf [REACH; PMID 27154788]; A6JJ80 [REACH, Sparser; PMID 23956759]; Nfkb1 [REACH; PMID 24243820]; Klf5 [REACH; PMID 25197166]; Hnf4a [REACH; PMID 26870992]; A6J6S3 [REACH; PMID 24454822]; Ntn1 [REACH, Sparser; PMID 28710382]; Cxcr4 [REACH; PMID 19308676]; Mturn [REACH; PMID 24681962]; Klrk1 [REACH, RLIMS-P; PMID 27221592]; Csf1 [REACH; PMID 22216091]; Map3k8 [REACH; PMID 18439422]; Dgkz [REACH; PMID 25450975]; A6KKF8 [REACH; PMID 28970114]; Dpep1 [REACH, Sparser; PMID 18243161]; Tmprss2 [REACH; PMID 26525204]; Becn1 [REACH; PMID 31054328]; Aif1 [REACH; PMID 31439353]; Ccr5 [REACH; PMID 34514075]; Trim72 [REACH; PMID 33440658]; Kl [REACH; PMID 33478014]; Map3k7 [REACH; PMID 33576459]; Tnfrsf1b [REACH; PMID 34150874]; Ntm [REACH; PMID 33042863]; A6K0Q4 [REACH; PMID 31626638]; Ctbp1 [REACH; PMID 32910558]; Slc16a4 [REACH; PMID 34093533]; A6JYJ6 [REACH; PMID 34305934]; Arrb1 [REACH; PMID 34380537]; Trim21 [REACH; PMID 34124071]; Ifng [REACH; PMID 27271011]; Anxa5 [REACH; PMID 29088783]; Mycbp2 [REACH; PMID 19809574]; Gsk3a [REACH; PMID 29434603]; A6JAE1 [REACH; PMID 28423737]; Traf2 [REACH; PMID 21228323]; Prkd3 [RLIMS-P; PMID 22797919]; Runx1t1 [Sparser; PMID 20188669]; Tp53 [Sparser; PMID 18477470]; Olr1 [Sparser; PMID 21670231]; Egfr [Sparser; PMID 24216290]; Prkcd [Sparser; PMID 28266558]; Il1a [Sparser; PMID 25306394]; Adam10 [Sparser; PMID 25306394]; Spp1 [Sparser; PMID 18996613]; Tgfb1 [Sparser; PMID 18191107]; Nfia [Sparser; PMID 31614149]; Cxcl12 [Sparser; PMID 33866326]; A6HJD2 [Sparser; PMID 29695914]; Rps6 [Sparser; PMID 26999213]; A6IBV0 [Sparser; PMID 20233629]; Btrc [NCI-PID]; Aqp1 [REACH]

Target: Rela
Identifier: Q7TQN4
Protein name: Transcription factor p65